# RNA biosynthesis > RNA polymerase II-dependent transcription > transcription initiation > TFIIa basal transcription factor heterodimer > large subunit

Organism: Ananas comosus
Source: MapMan bin assignment (PLAZA 5.0)

Genes assigned to this bin (2):
- LOC109724052 (transcription initiation factor IIA subunit 1-like)
- Aco016839

Identifier: 15.3.3.1.1
Parent bin: RNA biosynthesis > RNA polymerase II-dependent transcription > transcription initiation > TFIIa basal transcription factor heterodimer
